(S)-3-hydroxy-3-methylglutaryl-CoA degradation in Marinomonas mediterranea MMB-1

Class: Metabolic intermediate metabolism. Proteins placed by automatic annotation (unreviewed entries).

Sub-pathway: acetoacetate from (S)-3-hydroxy-3-methylglutaryl-CoA
Step 1 of 1: hydroxymethylglutaryl-CoA lyase (EC 4.1.3.4). Genes: Marme_2212 (F2K4R1)
  (3S)-3-hydroxy-3-methylglutaryl-CoA = acetoacetate + acetyl-CoA [RHEA:24404]
